Biotin biosynthesis in Haematobacter massiliensis OT1

Genome GCF_004328555.1 (Alphaproteobacteria); 6 of 8 orthologous groups present.

- UbiE, Ubiquinone/menaquinone biosynthesis C-methylase UbiE/MenG (COG2226): HmaOT1_RS00380 (WP_131389069.1, 243 aa), HmaOT1_RS02530 (WP_035707360.1, 249 aa), HmaOT1_RS18345 (WP_035711772.1, 206 aa)
- CypX, Cytochrome P450 (COG2124; EC 1.14.14.46): HmaOT1_RS10330 (WP_035714517.1, 395 aa), HmaOT1_RS13870 (WP_035709724.1, 395 aa), HmaOT1_RS13905 (WP_035709740.1, 407 aa)
- BioF, 7-keto-8-aminopelargonate synthetase (COG0156; EC 2.3.1.47): HmaOT1_RS08950 (WP_035706173.1, 407 aa), HmaOT1_RS13330 (WP_051911241.1, 424 aa)
- BioA, Adenosylmethionine-8-amino-7-oxononanoate aminotransferase (COG0161; EC 2.6.1.62): HmaOT1_RS08265 (WP_035705889.1, 456 aa), HmaOT1_RS09555 (WP_131389604.1, 455 aa), HmaOT1_RS18150 (WP_035711714.1, 459 aa), HmaOT1_RS18455 (WP_035712009.1, 449 aa), HmaOT1_RS18560 (WP_035712047.1, 456 aa)
- BioB, Biotin synthase (COG0502; EC 2.8.1.6): HmaOT1_RS01000 (WP_242685148.1, 341 aa)
- BirA2, Biotin-protein ligase (COG0340; EC 6.3.4.15): HmaOT1_RS06325 (WP_035713883.1, 252 aa)
Not found in this genome: BioW (COG1424), BioD (COG0132)
